Organism: Verticillium dahliae VdLs.17. Proteins placed by automatic annotation (unreviewed entries).

Sub-pathway: L-serine from 3-phospho-D-glycerate
Step 1 of 3: phosphoglycerate dehydrogenase (EC 1.1.1.95). Genes: VDAG_01596 (G2WSK0)
  (2R)-3-phosphoglycerate + NAD(+) = 3-phosphooxypyruvate + NADH + H(+) [RHEA:12641]

Not placed at a step:
Other members. Genes: VDAG_05002 (G2X4C0)

Pathway: L-serine biosynthesis (amino-acid biosynthesis) in Verticillium dahliae VdLs.17.
